Carbohydrate-active enzymes of one genome, by CAZy family (locus or protein name [GenBank protein]).
Glycoside Hydrolases (GH) in 31 proteins; GlycosylTransferases (GT) in 22 proteins; Polysaccharide Lyases (PL) in 4 proteins; Carbohydrate-Binding Modules (CBM) in 3 proteins

GH1
  T8T98_11625 [WPZ06063.1]
GH3
  T8T98_11640 (BglX) [WPZ06066.1]
  T8T98_13450 [WPZ06403.1]
  T8T98_10825 (NagZ) [WPZ05915.1]
GH13
  T8T98_11285 [WPZ05998.1]
  T8T98_11290 [WPZ05999.1]
GH15
  T8T98_07550 [WPZ08351.1]
  T8T98_00375 [WPZ07005.1]
GH19
  T8T98_09555 [WPZ05675.1]
GH23
  T8T98_03015 [WPZ07500.1]
  T8T98_04825 [WPZ07844.1]
  T8T98_12280 [WPZ06189.1]
  T8T98_00485 [WPZ07027.1]
  T8T98_01095 [WPZ07143.1]
  T8T98_08440 [WPZ05461.1]
  T8T98_04035 [WPZ08450.1]
GH24
  T8T98_10765 [WPZ05903.1]
GH25
  T8T98_13020 [WPZ06323.1]
GH43+CBM91
  T8T98_13690 [WPZ06448.1]
GH97
  T8T98_11665 [WPZ06070.1]
  T8T98_11300 (fragment) [WPZ08500.1]
GH102
  T8T98_12650 [WPZ06256.1]
GH103
  T8T98_06705 [WPZ08192.1]
GH108
  T8T98_08520 [WPZ05475.1]
  T8T98_14455 [WPZ06595.1]
GH113
  T8T98_01790 [WPZ07273.1]
GH140
  T8T98_01730 [WPZ07261.1]
GH144
  T8T98_11630 [WPZ06064.1]
GH171
  T8T98_06995 [WPZ08248.1]
GT2
  T8T98_01810 [WPZ07277.1]
  T8T98_09955 [WPZ05752.1]
GT4
  T8T98_05350 [WPZ07945.1]
  T8T98_15550 (fragment) [WPZ06796.1]
  T8T98_13060 [WPZ06331.1]
  T8T98_04540 [WPZ07791.1]
  T8T98_04145 [WPZ07714.1]
  T8T98_15375 [WPZ06765.1]
  T8T98_05855 [WPZ08036.1]
GT20
  T8T98_07545 (OtsA) [WPZ08474.1]
GT28
  T8T98_10630 (MurG) [WPZ05877.1]
GT35
  T8T98_03910 [WPZ07671.1]
GT39
  T8T98_09950 [WPZ05751.1]
GT51
  T8T98_04205 [WPZ07726.1]
  T8T98_11145 (MtgA) [WPZ05975.1]
  T8T98_05405 [WPZ07956.1]
  T8T98_13250 [WPZ06365.1]
GT84+GH189+GH94
  T8T98_07950 [WPZ08428.1]
GT119
  T8T98_10635 [WPZ05878.1]
  T8T98_07170 (RodA) [WPZ08282.1]
GT121
  T8T98_13070 [WPZ06333.1]
GTnc
  T8T98_11080 [WPZ05963.1]
PL1
  T8T98_13705 [WPZ06451.1]
PL6
  T8T98_02420 [WPZ07388.1]
PL7
  T8T98_13125 [WPZ06342.1]
PL17
  T8T98_02425 [WPZ07389.1]
CBM50
  T8T98_03440 [WPZ07581.1]
CBM50+CBM50
  T8T98_11350 [WPZ06009.1]

Together, these records describe Pelagerythrobacter marinus OXR-96.